Glycerol degradation via glycerol kinase pathway in Frateuria aurantia DSM 6220

Class: Polyol metabolism. Proteins placed by automatic annotation (unreviewed entries).

Sub-pathway: sn-glycerol 3-phosphate from glycerol
Step 1 of 1: glycerol kinase (EC 2.7.1.30). Genes: glpK (Fraau_0572, H8L597)
  glycerol + ATP = sn-glycerol 3-phosphate + ADP + H(+) [RHEA:21644]
